EMBL GEMs Legionella fairfieldensis ATCC 49588: genome-scale metabolic model of Legionella fairfieldensis ATCC 49588
Built automatically with CarveMe from the RefSeq genome (Machado et al. 2018, PMID 30192979).

The model has 1359 reactions, 1001 metabolites and 519 genes. Metabolites by compartment: cytosol 719, periplasm 157, extracellular space 125.
The model file names no subsystems; reactions are grouped by the subsystem or pathway that their identifiers have in BiGG, VMH, KEGG or MetaCyc, so a group may be only a fragment of its pathway.

Subsystems (reactions, genes):
- Exchange and demand reactions: 125, 0
- Cell Envelope Biosynthesis: 111, 37
- Cofactor and Prosthetic Group Biosynthesis: 108, 90
- Glycerophospholipid metabolism: 106, 15
- Transport, Inner Membrane: 95, 37
- Nucleotide Salvage Pathway: 89, 44
- Transport, Outer Membrane Porin: 62, 2
- Membrane Lipid Metabolism: 54, 24
- Transport: 48, 26
- Alternate Carbon Metabolism: 33, 32
- Transport, extracellular: 30, 11
- Inorganic Ion Transport and Metabolism: 25, 13
- PHAs Metabolism: 24, 3
- Murein Recycling: 24, 18
- Arginine and proline metabolism: 24, 16
- Transport, Outer Membrane: 19, 6
- Purine and Pyrimidine Biosynthesis: 18, 13
- Tyrosine, Tryptophan, and Phenylalanine Metabolism: 18, 13
- Oxidative Phosphorylation: 18, 26
- Reactions with no subsystem: 18, 8
- Lysine metabolism: 16, 7
- Methionine Metabolism: 16, 5
- Glycolysis / Gluconeogenesis: 16, 16
- Lipopolysaccharide Biosynthesis / Recycling: 15, 15
- Histidine metabolism: 14, 15
- Valine, leucine, and isoleucine metabolism: 12, 5
- Citric Acid Cycle: 12, 15
- Murein Biosynthesis: 12, 7
- Threonine and Lysine Metabolism: 11, 11
- Cysteine Metabolism: 10, 11
- Pentose phosphate pathway: 10, 7
- Glycine and Serine Metabolism: 8, 9
- Alanine and Aspartate Metabolism: 7, 8
- Folate Metabolism: 7, 5
- Lipids: 6, 3
- Sterol Biosynthesis: 6, 4
- Anaplerotic Reactions: 6, 5
- Tyrosine metabolism: 5, 4
- Pyruvate metabolism: 5, 8
- Valine, leucine and isoleucine degradation: 5, 3
- NAD Metabolism: 5, 2
- Aromatic Compound degradation: 4, 0
- Glutamate metabolism: 4, 6
- Methylglyoxal Metabolism: 4, 1
- Vitamins and Cofactor Biosynthesis: 4, 2
- Butanoate metabolism: 3, 2
- Lysine biosynthesis: 3, 2
- TCA cycle: 3, 1
- Pyrimidine metabolism: 3, 4
- Folate biosynthesis: 3, 2
- Fatty Acid Metabolism: 3, 0
- Energy Metabolism: 3, 1
- Putative Transporters: 3, 4
- Galactose metabolism: 3, 0
- Glycine, serine, alanine, and threonine metabolism: 3, 2
- 1 2 Propanediol Catabolism: 2, 1
- Fatty Acid Degradation: 2, 2
- Propanoate metabolism: 2, 2
- Nucleotides: 2, 1
- cyanophycin metabolism: 2, 2
- Riboflavin metabolism: 2, 3
- Polyprenyl Metabolism: 2, 1
- Carbohydrates and related molecules: 2, 1
- Respiratory chain: 2, 2
- Nitrogen metabolism: 2, 2
- Amino acids and related molecules: 2, 1
- Biomass and maintenance functions: 2, 4
- Gluconeogenesis: 2, 2
- Aromatic Compounds Degradation, B Ketoadipate pathway: 1, 0
- Benzoate degradation: 1, 1
- Aminosugars metabolism: 1, 0
- Coenzymes and prosthetic groups: 1, 0
- IMP Biosynthesis: 1, 0
- Amino Acid Metabolism: 1, 1
- Stickland Reaction: 1, 1
- Redox Metabolism: 1, 1
- Phenylalanine, tyrosine and tryptophan biosynthesis: 1, 0
- beta-Alanine metabolism: 1, 0
- UTP/CTP de novo Synthesis: 1, 0
- Tetrahydrobiopterin: 1, 0
- Pyrimidine catabolism: 1, 1
- Fatty acid synthesis: 1, 0
- Methane metabolism: 1, 0
- Central Metabolism: 1, 1
- Calvin cycle/Pentose phosphate pathway: 1, 0
- Glutathione metabolism: 1, 1
- Terpenoid backbone biosynthesis: 1, 1
- Anaplerotic Pathway: 1, 0
- Glycine, serine and threonine metabolism: 1, 0
- Fructose and mannose metabolism: 1, 1
- Nucleotide Metabolism: 1, 1
- Inositol phosphate metabolism: 1, 0
- Inositol Metabolism: 1, 1
- Other: 1, 0
- Nitrite metabolism: 1, 1
- Homogentisate Pathway: 1, 1
- Respiration: 1, 1
- Pentose and glucuronate interconversions: 1, 0
- Cofactor and Prosthetic Group Metabolism: 1, 3
- Thiamine metabolism: 1, 1
- Sulfur metabolism: 1, 0
- Aromatic Compounds Degradation, Toluene Pathway: 1, 0

Biomass reaction Biomass reaction: 0.000215957 10-Formyltetrahydrofolate + 0.497466 L-Alanine + 0.000215957 S-Adenosyl-L-methionine + 0.286451 L-Arginine + 0.233442 L-Asparagine + 0.233442 L-Aspartate + 52.4155 ATP + 0.00504062 Calcium + 0.00504062 Chloride + 0.000557809 Coenzyme A + 9.68419e-05 Co2+ + 0.129292 CTP + 0.000686609 Cu2+ + 0.0886878 L-Cysteine + 0.0253397 DATP + 0.0261638 DCTP + 0.0261638 DGTP + 0.0253397 DTTP + 0.000215957 Flavin adenine dinucleotide oxidized + 0.00650293 Fe2+ + 0.00756142 Fe3+ + 0.254849 L-Glutamine + 0.254849 L-Glutamate + 0.59329 Glycine + 0.208303 GTP + 47.0666 H2O + 0.0917461 L-Histidine + 0.281354 L-Isoleucine + 0.189029 Potassium + 0.436303 L-Leucine + 0.332324 L-Lysine + 0.148832 L-Methionine + 0.00840103 Magnesium + 0.000215957 5,10-Methylenetetrahydrofolate + 0.000669178 Mn2+ + 9.68419e-05 Menaquinol 8 + 0.00177318 Nicotinamide adenine dinucleotide + 0.000432883 Nicotinamide adenine dinucleotide phosphate + 0.179414 L-Phenylalanine + 0.214074 L-Proline + 0.000215957 Pyridoxal 5'-phosphate + 0.000215957 Riboflavin + 0.208977 L-Serine + 0.004201 Sulfate + 0.000215957 5,6,7,8-Tetrahydrofolate + 0.000215957 Thiamine diphosphate + 0.245675 L-Threonine + 0.0550478 L-Tryptophan + 0.133541 L-Tyrosine + 0.0968419 Undecaprenyl-diphospho-N-acetylmuramoyl-(N-acetylglucosamine)-L-ala-D-glu-meso-2,6-diaminopimeloyl-D-ala-D-ala + 0.139553 UTP + 0.409798 L-Valine + 0.000330231 Zinc => 52.2462 ADP + 52.2462 H+ + 52.242 Phosphate + 0.749462 Diphosphate